One subsystem of EMBL GEMs Pseudarthrobacter phenanthrenivorans Sphe3, a genome-scale metabolic model of Pseudarthrobacter phenanthrenivorans Sphe3: 3 reactions and 3 genes.
The model file names no subsystems; reactions are grouped by the subsystem or pathway that their identifiers have in BiGG, VMH, KEGG or MetaCyc, so a group may be only a fragment of its pathway.

- AMP + Inorganic triphosphate <=> ADP + Diphosphate in the cytosol. Adenylate kinase (Inorganic triphosphate) (EC 2.7.4.3), encoded by WP_041652211.1.
- ATP + Ammonium + UTP => ADP + CTP + 2 H+ + Phosphate in the cytosol. CTP synthase  NH3 (EC 6.3.4.2), encoded by WP_041652665.1.
- H+ + H2O + 5-Methylcytosine <=> Ammonium + Thymine in the cytosol. 5-Methylcytosine aminohydrolase (EC 3.5.4.1), encoded by WP_041651952.1.

Subsystem: Nucleotide Metabolism